Organism: Neoakkermansia glycaniphila. Proteins placed by automatic annotation (unreviewed entries).

Member: apolipoprotein N-acyltransferase (EC 2.3.1.269). Genes: lnt (PYTT_1765, A0A1C7P8R5)
  N-terminal S-1,2-diacyl-sn-glyceryl-L-cysteinyl-[lipoprotein] + a glycerophospholipid = N-acyl-S-1,2-diacyl-sn-glyceryl-L-cysteinyl-[lipoprotein] + a 2-acyl-sn-glycero-3-phospholipid + H(+) [RHEA:48228]

Pathway: lipoprotein biosynthesis (N-acyl transfer) (protein modification) in Neoakkermansia glycaniphila.
